Selenocysteinyl-tRNA(Sec) biosynthesis in Cellulomonas gelida

Class: Aminoacyl-tRNA biosynthesis. Proteins placed by automatic annotation (unreviewed entries).

Sub-pathway: L-seryl-tRNA(Sec) from L-serine and tRNA(Sec)
Step 1 of 1: serine--tRNA ligase (EC 6.1.1.11). Genes: serS (CGE01nite_25960, A0A4Y3KQ82)
  tRNA(Ser) + L-serine + ATP = L-seryl-tRNA(Ser) + AMP + diphosphate + H(+) [RHEA:12292]
  tRNA(Sec) + L-serine + ATP = L-seryl-tRNA(Sec) + AMP + diphosphate + H(+) [RHEA:42580]
